EMBL GEMs Thermanaeromonas toyohensis ToBE: Citric Acid Cycle
Organism: Thermanaeromonas toyohensis ToBE
6 reactions and 9 genes.
The model file names no subsystems; reactions are grouped by the subsystem or pathway that their identifiers have in BiGG, VMH, KEGG or MetaCyc, so a group may be only a fragment of its pathway.

- Citrate ⇌ Isocitrate in the cytosol. Aconitase (EC 4.2.1.3), encoded by WP_084666510.1 or (WP_084664386.1 and WP_084664387.1).
- Cis-Aconitate + H2O ⇌ Isocitrate in the cytosol. Aconitase (half-reaction B, Isocitrate hydro-lyase) (EC 4.2.1.3), encoded by WP_084666510.1.
- Citrate ⇌ Cis-Aconitate + H2O in the cytosol. Aconitase (half-reaction A, Citrate hydro-lyase) (EC 4.2.1.3), encoded by WP_084666510.1.
- Fumarate + H2O ⇌ L-Malate in the cytosol. Fumarase (EC 4.2.1.2), encoded by WP_084665472.1 and WP_084665473.1.
- L-Malate + Nicotinamide adenine dinucleotide ⇌ H+ + Nicotinamide adenine dinucleotide - reduced + Oxaloacetate in the cytosol. Malate dehydrogenase (EC 1.1.1.37), encoded by WP_084666449.1 or WP_084666635.1.
- ATP + Coenzyme A + Succinate ⇌ ADP + Phosphate + Succinyl-CoA in the cytosol. Succinyl-CoA synthetase (ADP-forming) (EC 6.2.1.5), encoded by WP_084664412.1 and WP_084664413.1.

Genes: WP_084666510.1, WP_084664386.1, WP_084664387.1, WP_084665472.1, WP_084665473.1, WP_084666449.1, WP_084666635.1, WP_084664412.1, WP_084664413.1